Haecon_GEMv07 (haecon-GEM): Beta oxidation of unsaturated fatty acids (n-7) (mitochondrial)
Organism: Haemonchus contortus
17 reactions and 11 genes.

1. MAR03240
   (13Z)-eicosenoyl-CoA + FAD => FADH2 + trans,cis-2,13-eicosadienoyl-CoA  (mitochondria)
   Genes: V3C99_007870 or V3C99_013637

2. MAR03241
   H2O + trans,cis-2,13-eicosadienoyl-CoA => 3(S)-hydroxy-13-cis-eicosenoyl-CoA  (mitochondria)
   Genes: V3C99_004001 and V3C99_005832 and V3C99_013974

3. MAR03242
   3(S)-hydroxy-13-cis-eicosenoyl-CoA + NAD+ => 3-oxo-13-cis-eicosenoyl-CoA + H+ + NADH  (mitochondria)
   Genes: V3C99_005832 and V3C99_009075 and V3C99_018939

4. MAR03243
   3-oxo-13-cis-eicosenoyl-CoA + CoA => acetyl-CoA + cis-vaccenoyl-CoA  (mitochondria)
   Genes: V3C99_000507 and V3C99_002456 and V3C99_005832

5. MAR03244
   cis-vaccenoyl-CoA + FAD => FADH2 + trans,cis-octadeca-2,11-dienoyl-CoA  (mitochondria)
   Genes: V3C99_007870 or V3C99_013637

6. MAR03245
   H2O + trans,cis-octadeca-2,11-dienoyl-CoA => (S)-3-hydroxy-11-cis-octadecenoyl-CoA  (mitochondria)
   Genes: V3C99_004001 and V3C99_005832 and V3C99_013974

7. MAR03246
   (S)-3-hydroxy-11-cis-octadecenoyl-CoA + NAD+ => 3-oxo-11-cis-octadecenoyl-CoA + H+ + NADH  (mitochondria)
   Genes: V3C99_005832 and V3C99_009075 and V3C99_018939

8. MAR03247
   3-oxo-11-cis-octadecenoyl-CoA + CoA => acetyl-CoA + palmitoleoyl-CoA  (mitochondria)
   Genes: V3C99_000507 and V3C99_002456 and V3C99_005832

9. MAR03250
   FAD + palmitoleoyl-CoA => FADH2 + trans,cis-hexadeca-2,9-dienoyl-CoA  (mitochondria)
   Genes: V3C99_007870 or V3C99_013637
   Evidence: PMID 1047780, 8973539, 11135616

10. MAR03252
   H2O + trans,cis-hexadeca-2,9-dienoyl-CoA => (S)-3-hydroxypalmitoleoyl-CoA  (mitochondria)
   Genes: V3C99_004001 and V3C99_005832 and V3C99_013974
   Evidence: PMID 9920399, 10407780, 9568246, 7923814

11. MAR03254
   (S)-3-hydroxypalmitoleoyl-CoA + NAD+ => 3-oxopalmitoleoyl-CoA + H+ + NADH  (mitochondria)
   Genes: V3C99_005832 and V3C99_009075 and V3C99_018939
   Evidence: PMID 7923814, 8319713, 11427448, 9920399

12. MAR03256
   3-oxopalmitoleoyl-CoA + CoA => (7Z)-tetradecenoyl-CoA + acetyl-CoA  (mitochondria)
   Genes: V3C99_000507 and V3C99_002456 and V3C99_005832
   Evidence: PMID 7923814, 9920399, 9568246

13. MAR03258
   (7Z)-tetradecenoyl-CoA + FAD => FADH2 + trans,cis-myristo-2,7-dienoyl-CoA  (mitochondria)
   Genes: V3C99_007870 or V3C99_013637
   Evidence: PMID 1047780, 8973539, 11135616

14. MAR03260
   H2O + trans,cis-myristo-2,7-dienoyl-CoA => cis-(3S)-hydroxytetradec-7-enoyl-CoA  (mitochondria)
   Genes: V3C99_004001 and V3C99_005832 and V3C99_013974
   Evidence: PMID 9568246, 7923814, 9920399, 10407780

15. MAR03262
   cis-(3S)-hydroxytetradec-7-enoyl-CoA + NAD+ => 3-oxomyrist-7-enoyl-CoA + H+ + NADH  (mitochondria)
   Genes: V3C99_005832 and V3C99_009075 and V3C99_018939
   Evidence: PMID 8319713, 11427448, 9920399, 7923814

16. MAR03264
   3-oxomyrist-7-enoyl-CoA + CoA => (5Z)-dodecenoyl-CoA + acetyl-CoA  (mitochondria)
   Genes: V3C99_000507 and V3C99_002456 and V3C99_005832
   Evidence: PMID 9920399, 9568246, 7923814

17. 3-cis-Dodecenoyl-CoA delta3-cis-delta2-trans-isomerase (MAR03272)
   (2E)-dodecenoyl-CoA <=> (5Z)-dodecenoyl-CoA  (mitochondria)
   Genes: V3C99_011883 or V3C99_013502
   Evidence: PMID 8486162

Genes: V3C99_007870, V3C99_013637, V3C99_004001, V3C99_005832, V3C99_013974, V3C99_009075, V3C99_018939, V3C99_000507, V3C99_002456, V3C99_011883, V3C99_013502